A KEGG organism pathway
Organism: Actinomyces radicidentis (Prokaryotes > Bacteria > Actinomycetota > Actinomyces)
Projected from a reference pathway through KEGG orthologs, so not all of it need apply to this organism.

## Reaction sequence 1
1. alpha-D-Glucose => alpha-D-Glucose 6-phosphate. ATP + alpha-D-Glucose <=> ADP + alpha-D-Glucose 6-phosphate (R01786, EC 2.7.1.2). Catalysed by glucokinase: AXF14_00150, AXF14_04440. Alternatively: Polyphosphate + alpha-D-Glucose <=> Polyphosphate + alpha-D-Glucose 6-phosphate (R02189, EC 2.7.1.63). Catalysed by polyphosphate glucokinase: AXF14_07330, AXF14_12125.
2. alpha-D-Glucose 6-phosphate <=> D-Fructose 6-phosphate (R13199, EC 5.3.1.9). Catalysed by glucose-6-phosphate isomerase: AXF14_10920.
3. D-Fructose 6-phosphate => D-Fructose 1,6-bisphosphate. ATP + D-Fructose 6-phosphate <=> ADP + D-Fructose 1,6-bisphosphate (R00756, EC 2.7.1.11). Catalysed by 6-phosphofructokinase 1: AXF14_00940; ATP-dependent phosphofructokinase / diphosphate-dependent phosphofructokinase: AXF14_10725.
4. D-Fructose 1,6-bisphosphate <=> Glycerone phosphate + D-Glyceraldehyde 3-phosphate (R01068, EC 4.1.2.13). Catalysed by fructose-bisphosphate aldolase, class I: AXF14_04200; fructose-bisphosphate aldolase, class II: AXF14_06135.
5. Glycerone phosphate <=> D-Glyceraldehyde 3-phosphate. D-Glyceraldehyde 3-phosphate <=> Glycerone phosphate (R01015, EC 5.3.1.1). Catalysed by triosephosphate isomerase (TIM): AXF14_10965.
6. D-Glyceraldehyde 3-phosphate <=> 3-Phospho-D-glyceroyl phosphate. D-Glyceraldehyde 3-phosphate + Orthophosphate + NAD+ <=> 3-Phospho-D-glyceroyl phosphate + NADH + H+ (R01061, EC 1.2.1.12). Catalysed by glyceraldehyde 3-phosphate dehydrogenase (phosphorylating): AXF14_10975.
7. 3-Phospho-D-glyceroyl phosphate <=> 3-Phospho-D-glycerate. ATP + 3-Phospho-D-glycerate <=> ADP + 3-Phospho-D-glyceroyl phosphate (R01512, EC 2.7.2.3). Catalysed by phosphoglycerate kinase: pgk (AXF14_10970).
8. 3-Phospho-D-glycerate <=> 2-Phospho-D-glycerate. 2-Phospho-D-glycerate <=> 3-Phospho-D-glycerate (R01518, EC 5.4.2.11). Catalysed by 2,3-bisphosphoglycerate-dependent phosphoglycerate mutase: gpmA (AXF14_05705).
9. 2-Phospho-D-glycerate <=> Phosphoenolpyruvate. 2-Phospho-D-glycerate <=> Phosphoenolpyruvate + H2O (R00658, EC 4.2.1.11). Catalysed by enolase 1/2/3: eno (AXF14_02855).
10. Phosphoenolpyruvate => Pyruvate. ATP + Pyruvate <=> ADP + Phosphoenolpyruvate (R00200, EC 2.7.1.40). Catalysed by pyruvate kinase: AXF14_11155.

## Reaction sequence 2
1. Pyruvate + Thiamin diphosphate => 2-(alpha-Hydroxyethyl)thiamine diphosphate. Pyruvate + Thiamin diphosphate <=> 2-(alpha-Hydroxyethyl)thiamine diphosphate + CO2 (R00014, EC 1.2.4.1). Catalysed by pyruvate dehydrogenase E1 component: AXF14_09790.
2. 2-(alpha-Hydroxyethyl)thiamine diphosphate + Enzyme N6-(lipoyl)lysine <=> [Dihydrolipoyllysine-residue acetyltransferase] S-acetyldihydrolipoyllysine + Thiamin diphosphate (R03270, EC 1.2.4.1). Catalysed by pyruvate dehydrogenase E1 component: AXF14_09790.
3. [Dihydrolipoyllysine-residue acetyltransferase] S-acetyldihydrolipoyllysine <=> Acetyl-CoA + Enzyme N6-(dihydrolipoyl)lysine. Acetyl-CoA + Enzyme N6-(dihydrolipoyl)lysine <=> CoA + [Dihydrolipoyllysine-residue acetyltransferase] S-acetyldihydrolipoyllysine (R02569, EC 2.3.1.12). Catalysed by pyruvate dehydrogenase E2 component (dihydrolipoyllysine-residue acetyltransferase): AXF14_10005.
Alternative to steps 1-3: Pyruvate => Acetyl-CoA. Pyruvate + CoA + NAD+ <=> Acetyl-CoA + CO2 + NADH + H+ (R00209, EC 1.2.1.104). Catalysed by pyruvate dehydrogenase E1 component: AXF14_09790; dihydrolipoyl dehydrogenase: AXF14_10010; pyruvate dehydrogenase E2 component (dihydrolipoyllysine-residue acetyltransferase): AXF14_10005.
4. Enzyme N6-(dihydrolipoyl)lysine <=> Enzyme N6-(lipoyl)lysine. Enzyme N6-(dihydrolipoyl)lysine + NAD+ <=> Enzyme N6-(lipoyl)lysine + NADH + H+ (R07618, EC 1.8.1.4). Catalysed by dihydrolipoyl dehydrogenase: AXF14_10010.

## Reaction sequence 3 (genes listed for only part of it)
1. Oxaloacetate => Phosphoenolpyruvate. GTP + Oxaloacetate <=> GDP + Phosphoenolpyruvate + CO2 (R00431, EC 4.1.1.32). Catalysed by phosphoenolpyruvate carboxykinase (GTP): AXF14_06195. Alternatively: ITP + Oxaloacetate <=> IDP + Phosphoenolpyruvate + CO2 (R00726, EC 4.1.1.32). Catalysed by phosphoenolpyruvate carboxykinase (GTP): AXF14_06195.
2. Phosphoenolpyruvate <=> 2-Phospho-D-glycerate. Reaction R00658 (eno), as in step 9 of reaction sequence 1.
3. 2-Phospho-D-glycerate <=> 3-Phospho-D-glycerate. Reaction R01518 (gpmA), as in step 8 of reaction sequence 1.
4. 3-Phospho-D-glycerate <=> 3-Phospho-D-glyceroyl phosphate. Reaction R01512 (pgk), as in step 7 of reaction sequence 1.
5. 3-Phospho-D-glyceroyl phosphate <=> D-Glyceraldehyde 3-phosphate. Reaction R01061 (AXF14_10975), as in step 6 of reaction sequence 1.
6. D-Glyceraldehyde 3-phosphate <=> Glycerone phosphate. Reaction R01015 (AXF14_10965), as in step 5 of reaction sequence 1.
7. Glycerone phosphate + D-Glyceraldehyde 3-phosphate <=> D-Fructose 1,6-bisphosphate. Reaction R01068 (AXF14_04200, AXF14_06135), as in step 4 of reaction sequence 1.
8. D-Fructose 1,6-bisphosphate => D-Fructose 6-phosphate. Reaction R00762. No gene is listed for this step.

## Further reactions
alpha-D-Glucose <=> beta-D-Glucose (R01602, EC 5.1.3.3). Catalysed by aldose 1-epimerase: AXF14_07045.
beta-D-Glucose => beta-D-Glucose 6-phosphate. ATP + beta-D-Glucose <=> ADP + beta-D-Glucose 6-phosphate (R01600, EC 2.7.1.2). Catalysed by glucokinase: AXF14_00150, AXF14_04440.
beta-D-Glucose => beta-D-Glucose 6-phosphate. Polyphosphate + beta-D-Glucose <=> Polyphosphate + beta-D-Glucose 6-phosphate (R02187, EC 2.7.1.63). Catalysed by polyphosphate glucokinase: AXF14_07330, AXF14_12125.
alpha-D-Glucose 6-phosphate <=> beta-D-Glucose 6-phosphate (R02739, EC 5.1.3.15, 5.3.1.9). Catalysed by glucose-6-phosphate 1-epimerase: AXF14_11365; glucose-6-phosphate isomerase: AXF14_10920.
alpha-D-Glucose 6-phosphate <=> beta-D-Fructose 6-phosphate (R02740, EC 5.3.1.9). Catalysed by glucose-6-phosphate isomerase: AXF14_10920.
D-Fructose 6-phosphate <=> D-Fructose 1,6-bisphosphate. Diphosphate + D-Fructose 6-phosphate <=> Orthophosphate + D-Fructose 1,6-bisphosphate (R00764, EC 2.7.1.90). Catalysed by diphosphate-dependent phosphofructokinase: AXF14_11570; ATP-dependent phosphofructokinase / diphosphate-dependent phosphofructokinase: AXF14_10725.
Pyruvate <=> Phosphoenolpyruvate. ATP + Pyruvate + Orthophosphate <=> AMP + Phosphoenolpyruvate + Diphosphate (R00206, EC 2.7.9.1). Catalysed by pyruvate, orthophosphate dikinase: AXF14_06685.
(S)-Lactate <=> Pyruvate. (S)-Lactate + NAD+ <=> Pyruvate + NADH + H+ (R00703, EC 1.1.1.27). Catalysed by L-lactate dehydrogenase: AXF14_12585.
Ethanol <=> Acetaldehyde. Ethanol + NADP+ <=> Acetaldehyde + NADPH + H+ (R00746, EC 1.1.1.2). Catalysed by alcohol dehydrogenase (NADP+): AXF14_00535.
D-Glucose 1-phosphate <=> alpha-D-Glucose 6-phosphate (R00959, EC 5.4.2.2). Catalysed by phosphoglucomutase: AXF14_04230.
D-Glucose => alpha-D-Glucose 6-phosphate. Protein N(pi)-phospho-L-histidine + D-Glucose <=> Protein histidine + alpha-D-Glucose 6-phosphate (R02738, EC 2.7.1.199). Catalysed by sugar PTS system EIIA component: AXF14_08305.
Salicin => Salicin 6-phosphate. Protein N(pi)-phospho-L-histidine + Salicin <=> Protein histidine + Salicin 6-phosphate (R04394, EC 2.7.1.-). Catalysed by sugar PTS system EIIA component: AXF14_08305.
Salicin 6-phosphate => beta-D-Glucose 6-phosphate. Salicin 6-phosphate + H2O <=> Salicyl alcohol + beta-D-Glucose 6-phosphate (R05134, EC 3.2.1.86). Catalysed by 6-phospho-beta-glucosidase: AXF14_09395; 6-phospho-beta-glucosidase: AXF14_11000.
Arbutin => Arbutin 6-phosphate. Protein N(pi)-phospho-L-histidine + Arbutin <=> Protein histidine + Arbutin 6-phosphate (R05132, EC 2.7.1.-). Catalysed by sugar PTS system EIIA component: AXF14_08305.
Arbutin 6-phosphate => beta-D-Glucose 6-phosphate. Arbutin 6-phosphate + H2O <=> Hydroquinone + beta-D-Glucose 6-phosphate (R05133, EC 3.2.1.86). Catalysed by 6-phospho-beta-glucosidase: AXF14_09395; 6-phospho-beta-glucosidase: AXF14_11000.

This pathway is Glycolysis / Gluconeogenesis - Actinomyces radicidentis.
KEGG pathway ard00010
Class: Metabolism > Carbohydrate metabolism

## Modules complete in this genome
Glycolysis, core module involving three-carbon compounds (M00002)
Glycolysis (Embden-Meyerhof pathway), glucose => pyruvate (M00001)
Pyruvate oxidation, pyruvate => acetyl-CoA (M00307)
